Organism: Ruminococcus flavefaciens 007c. Proteins placed by automatic annotation (unreviewed entries).

Sub-pathway: NH(3) and pyruvate from L-alanine
Step 1 of 1: alanine dehydrogenase (EC 1.4.1.1). Genes: RF007C_03215 (W7V208)
  L-alanine + NAD(+) + H2O = pyruvate + NH4(+) + NADH + H(+) [RHEA:18405]

Pathway: L-alanine degradation via dehydrogenase pathway (amino-acid degradation) in Ruminococcus flavefaciens 007c.
